# Polyamine metabolism > putrescine biosynthesis > plastidial/nuclear pathway > agmatine iminohydrolase

Organism: Triticum dicoccoides
Source: MapMan bin assignment (PLAZA 5.0)

Genes assigned to this bin (3):
- LOC119301369 (agmatine deiminase-like)
- TRIDC2BG050610
- TRIDC2AG048160

Identifier: 8.1.1.2
Parent bin: Polyamine metabolism > putrescine biosynthesis > plastidial/nuclear pathway
